Pathway: O-Antigen nucleotide sugar biosynthesis - Pyrococcus woesei
KEGG pathway pwe00541
Organism: Pyrococcus woesei (Prokaryotes > Archaea > Methanobacteriota > Pyrococcus)
The steps and any description are KEGG's general ones. This genome's genes are matched to them by orthology.
Only part of this genome's gene assignments is listed here.
Class: Metabolism > Glycan biosynthesis and metabolism

Reactions
D-Glucose 1-phosphate => dTDP-glucose. dTTP + D-Glucose 1-phosphate <=> Diphosphate + dTDP-glucose (R02328, EC 2.7.7.24). Catalysed by UDP-N-acetylglucosamine diphosphorylase / glucose-1-phosphate thymidylyltransferase / UDP-N-acetylgalactosamine diphosphorylase / glucosamine-1-phosphate N-acetyltransferase / galactosamine-1-phosphate N-acetyltransferase: glmU (ACMFNG_04165).
N-Acetyl-alpha-D-glucosamine 1-phosphate => UDP-N-acetyl-alpha-D-glucosamine. UTP + N-Acetyl-alpha-D-glucosamine 1-phosphate <=> Diphosphate + UDP-N-acetyl-alpha-D-glucosamine (R00416, EC 2.7.7.23). Catalysed by UDP-N-acetylglucosamine diphosphorylase / glucose-1-phosphate thymidylyltransferase / UDP-N-acetylgalactosamine diphosphorylase / glucosamine-1-phosphate N-acetyltransferase / galactosamine-1-phosphate N-acetyltransferase: glmU.
